Path2Models BMID000000141763: genome-scale metabolic model of Leishmania major strain Friedlin
Generated automatically from KEGG and MetaCyc with the SuBliMinaL Toolbox for the Path2Models project (PMID 24180668). The file also holds 1191 placeholder transport steps without genes, one for each metabolite, which are not listed.

The model has 1183 reactions, 2325 metabolites and 1323 genes. Metabolites by compartment: intracellular 1147, extracellular 1145, biomass 33.
The model assigns no subsystems; reactions are grouped by the KEGG pathway of their KEGG reaction, so a group may be only a fragment of its pathway. Arrows are two-way because the pipeline did not curate directions.

Subsystems (reactions, genes):
- Reactions with no subsystem: 426, 636
- Pyrimidine metabolism: 55, 52
- Purine metabolism: 53, 137
- Cysteine and methionine metabolism: 38, 41
- Glycolysis / Gluconeogenesis: 37, 73
- Arginine and proline metabolism: 34, 35
- Glutathione metabolism: 29, 39
- Glycerophospholipid metabolism: 29, 35
- Valine, leucine and isoleucine degradation: 28, 29
- Fatty acid biosynthesis: 28, 7
- Amino sugar and nucleotide sugar metabolism: 26, 48
- Pyruvate metabolism: 25, 45
- Fatty acid degradation: 25, 17
- Alanine, aspartate and glutamate metabolism: 25, 32
- Tryptophan metabolism: 24, 11
- Aminoacyl-tRNA biosynthesis: 24, 49
- Citrate cycle (TCA cycle): 23, 37
- Glycine, serine and threonine metabolism: 22, 31
- Fatty acid elongation: 22, 10
- Carbon fixation pathways in prokaryotes: 21, 49
- One carbon pool by folate: 19, 19
- Carbon fixation in photosynthetic organisms: 18, 46
- Pentose phosphate pathway: 18, 33
- Steroid biosynthesis: 17, 14
- Fructose and mannose metabolism: 16, 27
- Methane metabolism: 15, 46
- Inositol phosphate metabolism: 15, 29
- Galactose metabolism: 15, 17
- Butanoate metabolism: 15, 16
- Glyoxylate and dicarboxylate metabolism: 15, 28
- Nicotinate and nicotinamide metabolism: 14, 8
- Glycerolipid metabolism: 13, 24
- Starch and sucrose metabolism: 12, 21
- Propanoate metabolism: 12, 12
- Tyrosine metabolism: 12, 9
- N-Glycan biosynthesis: 12, 10
- Sphingolipid metabolism: 12, 11
- Folate biosynthesis: 12, 12
- Terpenoid backbone biosynthesis: 12, 15
- Nitrogen metabolism: 10, 15
- Vitamin B6 metabolism: 10, 3
- Pantothenate and CoA biosynthesis: 10, 7
- Phenylalanine, tyrosine and tryptophan biosynthesis: 8, 5
- Porphyrin and chlorophyll metabolism: 8, 11
- Biosynthesis of unsaturated fatty acids: 7, 9
- Phenylalanine metabolism: 7, 8
- Ether lipid metabolism: 7, 5
- Pentose and glucuronate interconversions: 6, 8
- Ascorbate and aldarate metabolism: 6, 5
- Lysine degradation: 6, 7
- beta-Alanine metabolism: 6, 6
- Selenocompound metabolism: 6, 8
- Various types of N-glycan biosynthesis: 6, 5
- Lipoic acid metabolism: 6, 3
- Ubiquinone and other terpenoid-quinone biosynthesis: 5, 8
- Cyanoamino acid metabolism: 5, 13
- Lysine biosynthesis: 5, 3
- Streptomycin biosynthesis: 5, 11
- Glucosinolate biosynthesis: 5, 3
- Valine, leucine and isoleucine biosynthesis: 5, 2
- Glycosylphosphatidylinositol(GPI)-anchor biosynthesis: 4, 7
- alpha-Linolenic acid metabolism: 4, 4
- Biotin metabolism: 4, 2
- Geraniol degradation: 4, 6
- D-Glutamine and D-glutamate metabolism: 3, 6
- Synthesis and degradation of ketone bodies: 3, 3
- Tropane, piperidine and pyridine alkaloid biosynthesis: 3, 2
- Arachidonic acid metabolism: 3, 2
- Sesquiterpenoid and triterpenoid biosynthesis: 3, 3
- Chloroalkane and chloroalkene degradation: 3, 1
- Phenylpropanoid biosynthesis: 3, 3
- Styrene degradation: 3, 0
- Isoquinoline alkaloid biosynthesis: 2, 4
- Taurine and hypotaurine metabolism: 2, 4
- Sulfur metabolism: 2, 4
- Histidine metabolism: 2, 3
- Phosphonate and phosphinate metabolism: 2, 2
- Polycyclic aromatic hydrocarbon degradation: 2, 2
- C5-Branched dibasic acid metabolism: 2, 0
- Novobiocin biosynthesis: 1, 4
- Butirosin and neomycin biosynthesis: 1, 3
- Tetracycline biosynthesis: 1, 1
- Aflatoxin biosynthesis: 1, 1
- Polyketide sugar unit biosynthesis: 1, 1
- Biosynthesis of vancomycin group antibiotics: 1, 1
- Benzoate degradation: 1, 2
- Dioxin degradation: 1, 2
- Naphthalene degradation: 1, 2
- Caprolactam degradation: 1, 2
- Carotenoid biosynthesis: 1, 1
- Biosynthesis of ansamycins: 1, 1
- Limonene and pinene degradation: 1, 1
- Brassinosteroid biosynthesis: 1, 1
- Aminobenzoate degradation: 1, 0
- D-Alanine metabolism: 1, 0
- Indole alkaloid biosynthesis: 1, 0

Biomass reaction BIOMASS_REACTION: glycine + L-tyrosine zwitterion + L-aspartate(1-) + L-lysinium(1+) + L-threonine zwitterion + L-isoleucine zwitterion + L-leucine zwitterion + L-valine zwitterion + L-argininium(1+) + L-asparagine zwitterion + glutamate(1-) + L-glutamine zwitterion + L-proline + L-histidine zwitterion + L-alanine zwitterion + L-serine + L-cysteine zwitterion + L-methionine zwitterion + L-phenylalanine + L-tryptophan zwitterion + AMP + GMP(3-) + CMP + UMP(2-) + dAMP + dGMP(2-) + dCMP(2-) + dTMP + glycogen + ATP => ADP + phosphate + biomass